MapMan bin: Protein biosynthesis > translation termination
Species: Musa acuminata
Database: MapMan bin assignment (PLAZA 5.0)
Identifier: 17.6
Parent bin: Protein biosynthesis
Child terms with annotated genes: Protein biosynthesis > translation termination > ribosome recycling factor (RLI/ABCE) (3)

Protein biosynthesis > translation termination > ribosome recycling factor (RLI/ABCE) (3):
Ma07_g14410, Ma10_g22200, Ma07_g14390
